RINL
Organism: Homo sapiens
Evidence: text mining, prediction, high-throughput screens or automatic expansion of pathway diagrams; not curated as such by hand
Identifier: Q6ZS11
Protein name: Ras and Rab interactor-like protein

Text-mined or predicted regulation:
Transcription factors without a cited paper, each regulates transcription of RINL: CEBPA, CTCF, E2F1, EGR1, ETS1, HNF4A, STAT1, TFAP2C [PAZAR, DoRothEA confidence D]; GATA3 [ARACNe-GTEx, PAZAR, DoRothEA confidence D]; SOX9 [ReMap, DoRothEA confidence D]; TAL1 [ENCODE-proximal]